Organism: Phaeobacter gallaeciensis. Proteins placed by automatic annotation (unreviewed entries).

Other members. Genes: cobA (JL2886_01218, A0A1B0ZPP3), cysG (JL2886_02759, A0A1B0ZU11), cobA (JL2886_03680, A0A1B0ZWG2)

Pathway: siroheme biosynthesis (porphyrin-containing compound metabolism) in Phaeobacter gallaeciensis.
